Glycogen metabolism in Poecilia reticulata

Class: Glycan biosynthesis. Proteins placed by automatic annotation (unreviewed entries).

Other members. Genes: ENSPREG00000003446.1 (A0A3P9N5S2), ENSPREG00000010368.1 (A0A3P9P106), ENSPREG00000019259.1 (A0A3P9Q3K3)
